Butanoate metabolism - Lagopus muta (rock ptarmigan)
KEGG pathway lmut00650
Organism: Lagopus muta (rock ptarmigan) (Eukaryotes > Animals > Birds > Galliformes)
Projected from a reference pathway through KEGG orthologs, so not all of it need apply to this organism.
Class: Metabolism > Carbohydrate metabolism

GABA (gamma-Aminobutyrate) shunt (module M00027, complete in this genome)
(1) L-Glutamate => 4-Aminobutanoate. L-Glutamate <=> 4-Aminobutanoate + CO2 (R00261, EC 4.1.1.15). Catalysed by glutamate decarboxylase: GAD2 (125695949), 125696948.
(2) 4-Aminobutanoate <=> Succinate semialdehyde. 4-Aminobutanoate + 2-Oxoglutarate <=> Succinate semialdehyde + L-Glutamate (R01648, EC 2.6.1.19). Catalysed by 4-aminobutyrate aminotransferase / (S)-3-amino-2-methylpropionate transaminase: ABAT (125700874).
(3) Succinate semialdehyde => Succinate. Succinate semialdehyde + NAD+ + H2O <=> Succinate + NADH + H+ (R00713, EC 1.2.1.24). Catalysed by succinate-semialdehyde dehydrogenase: ALDH5A1 (125690341).

Ketone body biosynthesis, acetyl-CoA => acetoacetate/3-hydroxybutyrate/acetone (module M00088, partly present)
(1) Acetyl-CoA <=> Acetoacetyl-CoA. 2 Acetyl-CoA <=> CoA + Acetoacetyl-CoA (R00238, EC 2.3.1.9). Catalysed by acetyl-CoA C-acetyltransferase: ACAT1 (125688847), ACAT2 (125689106).
(2) Acetoacetyl-CoA + Acetyl-CoA => (S)-3-Hydroxy-3-methylglutaryl-CoA. (S)-3-Hydroxy-3-methylglutaryl-CoA + CoA <=> Acetyl-CoA + H2O + Acetoacetyl-CoA (R01978, EC 2.3.3.10). Catalysed by hydroxymethylglutaryl-CoA synthase: HMGCS1 (125686656), HMGCS2 (125692965).
(3) (S)-3-Hydroxy-3-methylglutaryl-CoA => Acetoacetate + Acetyl-CoA. (S)-3-Hydroxy-3-methylglutaryl-CoA <=> Acetyl-CoA + Acetoacetate (R01360, EC 4.1.3.4). Catalysed by hydroxymethylglutaryl-CoA lyase: HMGCLL1 (125689439), HMGCL (125703769).
(4) Acetoacetate <=> (R)-3-Hydroxybutanoate. (R)-3-Hydroxybutanoate + NAD+ <=> Acetoacetate + NADH + H+ (R01361, EC 1.1.1.30). Catalysed by 3-hydroxybutyrate dehydrogenase: 125697470, BDH1 (125697471).
(5) From the product of step 3: Acetoacetate => Acetone. Reaction R01366. No gene is listed for this step.

Further reactions
  Acetoacetate <=> Acetoacetyl-CoA. Succinyl-CoA + Acetoacetate <=> Succinate + Acetoacetyl-CoA (R00410, EC 2.8.3.5). Catalysed by 3-oxoacid CoA-transferase: OXCT1 (125686661).
  Acetoacetate => Acetoacetyl-CoA. ATP + Acetoacetate + CoA <=> AMP + Diphosphate + Acetoacetyl-CoA (R01357, EC 6.2.1.16). Catalysed by acetoacetyl-CoA synthetase: AACS (125701600).
  Butanoyl-CoA => Crotonoyl-CoA. Butanoyl-CoA + FAD <=> FADH2 + Crotonoyl-CoA (R01175, EC 1.3.8.1). Catalysed by butyryl-CoA dehydrogenase: ACADS (125701916).
  Butanoic acid => Butanoyl-CoA. ATP + Butanoic acid + CoA <=> AMP + Diphosphate + Butanoyl-CoA (R01176, EC 6.2.1.2). Catalysed by medium-chain acyl-CoA synthetase: 125700972, 125700973, 125701010.
  Crotonoyl-CoA <=> (S)-3-Hydroxybutanoyl-CoA. (S)-3-Hydroxybutanoyl-CoA <=> Crotonoyl-CoA + H2O (R03026, EC 4.2.1.17). Catalysed by enoyl-CoA hydratase: ECHS1 (125693792); enoyl-CoA hydratase / 3-hydroxyacyl-CoA dehydrogenase / 3,2-trans-enoyl-CoA isomerase: EHHADH (125697493); enoyl-CoA hydratase / long-chain 3-hydroxyacyl-CoA dehydrogenase: HADHA (125689763).
  (S)-3-Hydroxybutanoyl-CoA <=> Acetoacetyl-CoA. (S)-3-Hydroxybutanoyl-CoA + NAD+ <=> Acetoacetyl-CoA + NADH + H+ (R01975, EC 1.1.1.35). Catalysed by 3-hydroxyacyl-CoA dehydrogenase: HADH (125692249); enoyl-CoA hydratase / 3-hydroxyacyl-CoA dehydrogenase / 3,2-trans-enoyl-CoA isomerase: EHHADH.
  2-Oxoglutarate => 2-Hydroxyglutarate. 2-Hydroxyglutarate + FAD <=> 2-Oxoglutarate + FADH2 (R03534, EC 1.1.99.2). Catalysed by 2-hydroxyglutarate dehydrogenase: L2HGDH (125695092).

Modules complete in this genome
  GABA (gamma-Aminobutyrate) shunt (M00027)
